# Glycerolipid metabolism - Cajanus cajan (pigeon pea)
KEGG pathway ccaj00561
Organism: Cajanus cajan (pigeon pea) (Eukaryotes > Plants > Eudicots > Pea family)
Genes are placed on KEGG's reference pathway by orthology. The organism may not use every step.
Class: Metabolism > Lipid metabolism

[Triacylglycerol biosynthesis (module M00089, complete in this genome)]
(1) sn-Glycerol 3-phosphate => 1-Acyl-sn-glycerol 3-phosphate. sn-Glycerol 3-phosphate + Acyl-CoA <=> 1-Acyl-sn-glycerol 3-phosphate + CoA (R00851, EC 2.3.1.15). Catalysed by glycerol-3-phosphate O-acyltransferase: ATS1 (109800170); glycerol-3-phosphate O-acyltransferase 3/4: 109812792, 109812816, 109815221; glycerol-3-phosphate acyltransferase: 109788295, 109791873, 109793827, GPAT1 (109794991), 109798592, 109808308, 109814042, 109814758, 109814806, 109815717.
(2) 1-Acyl-sn-glycerol 3-phosphate => Phosphatidate. Phosphatidate + CoA <=> 1-Acyl-sn-glycerol 3-phosphate + Acyl-CoA (R02241, EC 2.3.1.51). Catalysed by 1-acyl-sn-glycerol-3-phosphate acyltransferase: ATS2 (109805151); lysocardiolipin and lysophospholipid acyltransferase: LPAT5 (109801626), LPAT4 (109815199); lysophospholipid acyltransferase: 109809805; lysophosphatidic acid acyltransferase / lysophosphatidylinositol acyltransferase: 109790679, LPAT2 (109796757), 109805455, 109817616; TAG lipase / steryl ester hydrolase / phospholipase A2 / LPA acyltransferase: 109805849, 109816384.
(3) Phosphatidate => 1,2-Diacyl-sn-glycerol. Phosphatidate + H2O <=> 1,2-Diacyl-sn-glycerol + Orthophosphate (R02239, EC 3.1.3.4). Catalysed by phosphatidate phosphatase LPIN: 109795889, 109802987, 109815374; diacylglycerol diphosphate phosphatase / phosphatidate phosphatase: 109791594, 109802390, 109806021, 109806654, 109818755.
(4) 1,2-Diacyl-sn-glycerol => Triacylglycerol. Triacylglycerol + CoA <=> 1,2-Diacyl-sn-glycerol + Acyl-CoA (R02251, EC 2.3.1.20). Catalysed by diacylglycerol O-acyltransferase 1: 109804420, 109807689; diacylglycerol O-acyltransferase 2, plant: 109807817, 109818184, 109818186, 109818187; diacylglycerol O-acyltransferase 3, plant: DGAT3 (109808243); diacylglycerol/phytol O-acyltransferase: PES1 (109796884), 109808694, 109808696.

[Acylglycerol degradation (module M00098, complete in this genome)]
(1) Triacylglycerol => 1,2-Diacyl-sn-glycerol. Triacylglycerol + H2O <=> 1,2-Diacyl-sn-glycerol + Fatty acid (R02250, EC 3.1.1.3). Catalysed by TAG lipase / steryl ester hydrolase / phospholipase A2 / LPA acyltransferase: 109805849, 109816384.
(2) 1,2-Diacyl-sn-glycerol => 1-Acylglycerol. 1,2-Diacyl-sn-glycerol + H2O <=> 1-Acylglycerol + Fatty acid (R02687, EC 3.1.1.3). Catalysed by TAG lipase / steryl ester hydrolase / phospholipase A2 / LPA acyltransferase: 109805849, 109816384.
(3) 1-Acylglycerol => Glycerol. 1-Acylglycerol + H2O <=> Glycerol + Fatty acid (R01351, EC 3.1.1.23). Catalysed by acylglycerol lipase: 109787753, 109799640, 109804852, 109811859, 109811870.

[Sulfoquinovosyldiacylglycerol (SQDG) biosynthesis, glucose-1P => SQDG (module M01048, complete in this genome)]
(1) D-Glucose 1-phosphate => UDP-glucose. UTP + D-Glucose 1-phosphate <=> Diphosphate + UDP-glucose (R00289, EC 2.7.7.9). Catalysed by UTP---glucose-1-phosphate uridylyltransferase: UGP3 (109808026).
(2) UDP-glucose => UDP-6-sulfoquinovose. UDP-glucose + Sulfite <=> UDP-6-sulfoquinovose + H2O (R05775, EC 3.13.1.1). Catalysed by UDP-sulfoquinovose synthase: SQD1 (109791483), 109814463.
(3) UDP-6-sulfoquinovose + 1,2-Diacyl-sn-glycerol => Sulfoquinovosyldiacylglycerol. UDP-6-sulfoquinovose + 1,2-Diacyl-sn-glycerol <=> Sulfoquinovosyldiacylglycerol + UDP (R06867). Catalysed by sulfoquinovosyltransferase: 109795787, 109815711.

[Further reactions]
  sn-Glycerol 3-phosphate => Glycerol. sn-Glycerol 3-phosphate + H2O <=> Glycerol + Orthophosphate (R00841, EC 3.1.3.21). Catalysed by (DL)-glycerol-3-phosphatase: GS1 (109807557), 109810338.
  Glycerol => sn-Glycerol 3-phosphate. ATP + Glycerol <=> ADP + sn-Glycerol 3-phosphate (R00847, EC 2.7.1.30). Catalysed by glycerol kinase: NHO1 (109817377).
  1,2-Diacyl-sn-glycerol => Phosphatidate. ATP + 1,2-Diacyl-sn-glycerol <=> ADP + Phosphatidate (R02240, EC 2.7.1.107). Catalysed by diacylglycerol kinase (ATP): 109788862, 109798380, 109802489, DGK2 (109807667), DGK1 (109807679), DGK4 (109808292), 109817135.
  1,2-Diacyl-3-beta-D-galactosyl-sn-glycerol => Digalactosyl-diacylglycerol. 1,2-Diacyl-3-beta-D-galactosyl-sn-glycerol + UDP-alpha-D-galactose <=> Digalactosyl-diacylglycerol + UDP (R04469, EC 2.4.1.241). Catalysed by digalactosyldiacylglycerol synthase: DGD2 (109802252), DGD1 (109813963).
  Digalactosyl-diacylglycerol => 1,2-Diacyl-3-beta-D-galactosyl-sn-glycerol. Digalactosyl-diacylglycerol + H2O <=> 1,2-Diacyl-3-beta-D-galactosyl-sn-glycerol + D-Galactose (R04470, EC 3.2.1.22). Catalysed by alpha-galactosidase: 109789540, 109795015, 109796020, 109797526, 109803572.
  1,2-Diacyl-3-beta-D-galactosyl-sn-glycerol => 1,2-Diacyl-3-O-[beta-D-galactosyl-(1->6)-beta-D-galactosyl]-sn-glycerol. 2 1,2-Diacyl-3-beta-D-galactosyl-sn-glycerol <=> 1,2-Diacyl-3-O-[beta-D-galactosyl-(1->6)-beta-D-galactosyl]-sn-glycerol + 1,2-Diacyl-sn-glycerol (R04472, EC 2.4.1.184). Catalysed by galactolipid galactosyltransferase: SFR2 (109810998).
  1,2-Diacyl-sn-glycerol => 1,2-Diacyl-3-beta-D-galactosyl-sn-glycerol. UDP-alpha-D-galactose + 1,2-Diacyl-sn-glycerol <=> UDP + 1,2-Diacyl-3-beta-D-galactosyl-sn-glycerol (R02691, EC 2.4.1.46). Catalysed by 1,2-diacylglycerol 3-beta-galactosyltransferase: MGD2 (109808150), MGD1 (109817751).
  1,2-Diacyl-sn-glycerol => Triacylglycerol. Phospholipid + 1,2-Diacyl-sn-glycerol <=> Lysophospholipid + Triacylglycerol (R05333, EC 2.3.1.158). Catalysed by phospholipid:diacylglycerol acyltransferase: 109799093, 109802310, 109808306.
  D-Glyceraldehyde <=> D-Glycerate. D-Glyceraldehyde + NAD+ + H2O <=> D-Glycerate + NADH + H+ (R01752, EC 1.2.1.3). Catalysed by aldehyde dehydrogenase (NAD+): 109789430, 109793120, 109793121, 109801228, 109806074, 109808064, 109808416, 109808506, 109809197, 109813397, ALDH3F1 (109814122), ALDH3H1 (109816060); aldehyde dehydrogenase family 7 member A1: ALDH7B4 (109817465).
  D-Glycerate => 3-Phospho-D-glycerate. ATP + D-Glycerate <=> ADP + 3-Phospho-D-glycerate (R01514, EC 2.7.1.31). Catalysed by D-glycerate 3-kinase: 109805485.
  Glycerol <=> D-Glyceraldehyde. Glycerol + NADP+ <=> D-Glyceraldehyde + NADPH + H+ (R01041, EC 1.1.1.2). Catalysed by alcohol dehydrogenase (NADP+): 109800086, 109801115, 109801845, 109803996, 109817574, 109817575, 109817577.

[Other genes on the map]
  109794482: caffeoylshikimate esterase [K18368; EC 3.1.1.-]
  109816902: caffeoylshikimate esterase [K18368; EC 3.1.1.-]

[Modules complete in this genome]
  Acylglycerol degradation (M00098)
  Triacylglycerol biosynthesis (M00089)
  Sulfoquinovosyldiacylglycerol (SQDG) biosynthesis, glucose-1P => SQDG (M01048)
